Nitrotoluene degradation - Plautia stali symbiont
KEGG pathway psts00633
Organism: Plautia stali symbiont (Prokaryotes > Bacteria > Enterobacteria > unclassified Enterobacteriaceae)
Projected from a reference pathway through KEGG orthologs, so not all of it need apply to this organism.
Only part of this genome's gene assignments is listed here.
Class: Metabolism > Xenobiotics biodegradation and metabolism

Reactions:
Trinitrotoluene => 4-Hydroxylamino-2,6-dinitrotoluene. Trinitrotoluene + 2 NADPH + 2 H+ <=> 4-Hydroxylamino-2,6-dinitrotoluene + 2 NADP+ + H2O (R08014, EC 1.-.-.-). Catalysed by nitroreductase: mdaA (E05_10020); nitroreductase / dihydropteridine reductase: E05_04860; N-ethylmaleimide reductase: E05_12740.
Trinitrotoluene => 4-Hydroxylamino-2,6-dinitrotoluene. Trinitrotoluene + 2 NADH + 2 H+ <=> 4-Hydroxylamino-2,6-dinitrotoluene + 2 NAD+ + H2O (R08017, EC 1.-.-.-). Catalysed by nitroreductase: mdaA; nitroreductase / dihydropteridine reductase: E05_04860; N-ethylmaleimide reductase: E05_12740.
Trinitrotoluene => 2-Hydroxylamino-4,6-dinitrotoluene. Trinitrotoluene + 2 NADH + 2 H+ <=> 2-Hydroxylamino-4,6-dinitrotoluene + 2 NAD+ + H2O (R08042, EC 1.-.-.-). Catalysed by nitroreductase: mdaA; nitroreductase / dihydropteridine reductase: E05_04860; N-ethylmaleimide reductase: E05_12740.
